Organism: Cucumis melo
Source: MuskmelonCyc enzyme list, placed on PMN pathways by enzyme name (computationally predicted pathway/genome database)

Reactions in order:
1. 4-aminobutanoate + 2-oxoglutarate => succinate semialdehyde + L-glutamate (EC 2.6.1.19)
   enzyme: 4-aminobutyrate aminotransferase, encoded by MELO3C026404.2, MELO3C032518.2, MELO3C032583.2, MELO3C016238.2, MELO3C032809.2
2. succinate semialdehyde + H2O + NAD+ => succinate + NADH + 2 H+ (EC 1.2.1.24)
   enzyme: succinate semialdehyde dehydrogenase (NAD+), encoded by MELO3C019622.2

Genes (6): MELO3C026404.2, MELO3C032518.2, MELO3C032583.2, MELO3C016238.2, MELO3C032809.2, MELO3C019622.2

Pathway name: 4-aminobutanoate degradation I

Identifier: PWY-6535
Synonyms: γ-amino-butyrate shunt; GABA degradation; 4-aminobutyrate degradation I; 4-aminobutanoic acid degradation I
Pathway class: 4-Aminobutanoate Degradation
Part of: GABA shunt II
Linked pathways: 4-aminobutanoate -> putrescine degradation I -> putrescine degradation II; succinate -> TCA cycle I (prokaryotic)
Evidence in the reference record: experimental

Summary (from the reference record of this pathway):
General Background 4-aminobutanoate (GABA) is the major inhibitory neurotransmitter in the mammalian brain. Recent findings suggest that GABA has a role as a signal molecule in plants as well [PMID 15003233]. In animals and plants GABA is produced by the cytosolic enzyme glutamate decarboxylase. The most common path for GABA degradation involves transamination to succinate semialdehyde, followed by oxidation to succinate. Diiferent variants of both enzymes are known. The amino-group acceptor for the transamination can be either 2-oxoglutarate (e.g. in mammalian brain [PMID 13044808]) or pyruvate (e.g. in the plant Arabidopsis thaliana ler ). Different variants of the second enzyme, succinate semialdehyde dehydrogenase, were shown to possess different cofactor requirement, for either NAD+, NADP+, or NAD(P)+. The action of glutamate decarboxylase, γ-aminobutyrate aminotransferase and succinate semialdehyde dehydrogenase, combined, defines a short pathway known as the "GABA shunt", since it can channel glutamate into the TCA cycle I (prokaryotic), bypassing two steps of that cycle. While there is no evidence for a special role for GABA in bacteria, the capabillity to degrade it exists in many strains. GABA is present in the environment as a product of plant and animal tissue decay, and many bacteria can synthesize GABA as an intermediate in the degradation of putrescine (see putrescine degradation). The first indication for a bacterial pathway for GABA degradation was found in Pseudomonas fluorescens [PMID 13654294, 13654295]. While some organisms, like Pseudomonas fluorescens, can grow on GABA as the sole carbon and nitrogen source, others, such as Bacillus subtilis, can grow on it only as a nitrogen source [PMID 8951816, 12123465]. About This Pathway This variant of the pathway includes a 2-oxoglutarate-dependent 4-aminobutyrate transaminase and an NAD+-dependent dehydrogenase. This combination of enzymes has been documented in bacteria and animals and in some plants. The transaminase found in animals and bacteria utilizes 2-oxoglutarate (e.g. in mammalian brain [PMID 13044808]). While this form of enzyme appears to be a minor form in plants, studies of ripening tomatoes have shown that in this plant 2-oxoglutarate-dependent activity is significantly higher (4200 times) than pyruvate-dependent activity [PMID 18713763]. Regarding the hydrogenase, NAD-specific variant have been studied from many bacteria, fungi, plants and animals [PMID 6995433, 18713763, 3190233].
